A KEGG organism pathway
Organism: Arachidicoccus terrestris (Prokaryotes > Bacteria > Bacteroidota > Arachidicoccus)
Genes are placed on KEGG's reference pathway by orthology. The organism may not use every step.

## Reaction sequence 1
1) 5-Phospho-alpha-D-ribose 1-diphosphate <=> 1-(5-Phospho-D-ribosyl)-ATP. 1-(5-Phospho-D-ribosyl)-ATP + Diphosphate <=> ATP + 5-Phospho-alpha-D-ribose 1-diphosphate (R01071, EC 2.4.2.17). Catalysed by ATP phosphoribosyltransferase: hisG (K9M52_15955).
2) 1-(5-Phospho-D-ribosyl)-ATP => Phosphoribosyl-AMP. 1-(5-Phospho-D-ribosyl)-ATP + H2O <=> Phosphoribosyl-AMP + Diphosphate (R04035, EC 3.6.1.31). Catalysed by phosphoribosyl-AMP cyclohydrolase / phosphoribosyl-ATP pyrophosphohydrolase: hisIE (K9M52_14720).
3) Phosphoribosyl-AMP => 5-(5-Phospho-D-ribosylaminoformimino)-1-(5-phosphoribosyl)-imidazole-4-carboxamide. Phosphoribosyl-AMP + H2O <=> 5-(5-Phospho-D-ribosylaminoformimino)-1-(5-phosphoribosyl)-imidazole-4-carboxamide (R04037, EC 3.5.4.19). Catalysed by phosphoribosyl-AMP cyclohydrolase / phosphoribosyl-ATP pyrophosphohydrolase: hisIE.
4) 5-(5-Phospho-D-ribosylaminoformimino)-1-(5-phosphoribosyl)-imidazole-4-carboxamide <=> N-(5'-Phospho-D-1'-ribulosylformimino)-5-amino-1-(5''-phospho-D-ribosyl)-4-imidazolecarboxamide (R04640, EC 5.3.1.16). Catalysed by phosphoribosylformimino-5-aminoimidazole carboxamide ribotide isomerase: hisA (K9M52_14020).
5) N-(5'-Phospho-D-1'-ribulosylformimino)-5-amino-1-(5''-phospho-D-ribosyl)-4-imidazolecarboxamide => D-erythro-1-(Imidazol-4-yl)glycerol 3-phosphate. N-(5'-Phospho-D-1'-ribulosylformimino)-5-amino-1-(5''-phospho-D-ribosyl)-4-imidazolecarboxamide + L-Glutamine <=> D-erythro-1-(Imidazol-4-yl)glycerol 3-phosphate + 1-(5'-Phosphoribosyl)-5-amino-4-imidazolecarboxamide + L-Glutamate (R04558, EC 4.3.2.10). Catalysed by imidazole glycerol-phosphate synthase subunit HisF: hisF (K9M52_14715); imidazole glycerol-phosphate synthase subunit HisH: hisH (K9M52_15495).
6) D-erythro-1-(Imidazol-4-yl)glycerol 3-phosphate => 3-(Imidazol-4-yl)-2-oxopropyl phosphate. D-erythro-1-(Imidazol-4-yl)glycerol 3-phosphate <=> 3-(Imidazol-4-yl)-2-oxopropyl phosphate + H2O (R03457, EC 4.2.1.19). Catalysed by imidazoleglycerol-phosphate dehydratase / histidinol-phosphatase: hisB (K9M52_15940).
7) 3-(Imidazol-4-yl)-2-oxopropyl phosphate <=> L-Histidinol phosphate. L-Histidinol phosphate + 2-Oxoglutarate <=> 3-(Imidazol-4-yl)-2-oxopropyl phosphate + L-Glutamate (R03243, EC 2.6.1.9). Catalysed by histidinol-phosphate aminotransferase: hisC (K9M52_15945).
8) L-Histidinol phosphate => L-Histidinol. L-Histidinol phosphate + H2O <=> L-Histidinol + Orthophosphate (R03013, EC 3.1.3.15). Catalysed by imidazoleglycerol-phosphate dehydratase / histidinol-phosphatase: hisB.
9) L-Histidinol => L-Histidinal. L-Histidinol + NAD+ <=> L-Histidinal + NADH + H+ (R03012, EC 1.1.1.23). Catalysed by histidinol dehydrogenase: hisD (K9M52_15950).
10) L-Histidinal => L-Histidine. L-Histidinal + H2O + NAD+ <=> L-Histidine + NADH + H+ (R01163, EC 1.1.1.23). Catalysed by histidinol dehydrogenase: hisD.

## Reaction sequence 2 (genes listed for only part of it)
1) L-Histidine => Urocanate. L-Histidine <=> Urocanate + Ammonia (R01168, EC 4.3.1.3). Catalysed by histidine ammonia-lyase: hutH (K9M52_13045).
2) Urocanate => 4-Imidazolone-5-propanoate. 4-Imidazolone-5-propanoate <=> Urocanate + H2O (R02914, EC 4.2.1.49). Catalysed by urocanate hydratase: K9M52_13050.
3) 4-Imidazolone-5-propanoate => N-Formimino-L-glutamate. 4-Imidazolone-5-propanoate + H2O <=> N-Formimino-L-glutamate (R02288, EC 3.5.2.7). Catalysed by imidazolonepropionase: hutI (K9M52_13055).
4) N-Formimino-L-glutamate => N-Formyl-L-glutamate. Reaction R02286. No gene is listed for this step.
5) N-Formyl-L-glutamate => L-Glutamate. Reaction R00525. No gene is listed for this step.
Alternative to steps 4-5: N-Formimino-L-glutamate => L-Glutamate. N-Formimino-L-glutamate + H2O <=> L-Glutamate + Formamide (R02285, EC 3.5.3.8). Catalysed by formiminoglutamase: hutG (K9M52_13060).

## Further reactions
L-Histidine => Hercynine. L-Histidine + 3 S-Adenosyl-L-methionine + H+ <=> Hercynine + 3 S-Adenosyl-L-homocysteine (R01169, EC 2.1.1.44). Catalysed by L-histidine Nalpha-methyltransferase: K9M52_02965.

The pathway described above: Histidine metabolism - Arachidicoccus terrestris
KEGG pathway atee00340
Class: Metabolism > Amino acid metabolism

## Modules complete in this genome
Histidine biosynthesis, PRPP => histidine (M00026)
Histidine degradation, histidine => N-formiminoglutamate => glutamate (M00045)
